Organism: Pediculus humanus corporis. Proteins placed by automatic annotation (unreviewed entries).

Other members. Genes: 8236744 (E0VG45), 8229704 (E0VLS7)

Pathway: phospholipid metabolism (lipid metabolism) in Pediculus humanus corporis.
